Glutathione biosynthesis in Colletotrichum orchidophilum

Class: Sulfur metabolism. Proteins placed by automatic annotation (unreviewed entries).

Sub-pathway: glutathione from L-cysteine and L-glutamate
Step 1 of 2: glutamate--cysteine ligase (EC 6.3.2.2). Genes: CORC01_05622 (A0A1G4BCH5)
  L-cysteine + L-glutamate + ATP = gamma-L-glutamyl-L-cysteine + ADP + phosphate + H(+) [RHEA:13285]
Step 2 of 2: glutathione synthase (EC 6.3.2.3). Genes: CORC01_04537 (A0A1G4BFH2)
  gamma-L-glutamyl-L-cysteine + glycine + ATP = glutathione + ADP + phosphate + H(+) [RHEA:13557]

Not placed at a step:
Other members. Genes: CORC01_09126 (A0A1G4B2F4)
